KBase model GCF_000092465.1: Glycine, serine and threonine metabolism
Organism: Staphylothermus hellenicus DSM 12710
14 reactions and 16 genes.
The model file names no subsystems; reactions are grouped by the subsystem or pathway that their identifiers have in BiGG, VMH, KEGG or MetaCyc, so a group may be only a fragment of its pathway.

1. ATP:(R)-glycerate 3-phosphotransferase (rxn01102_c0), EC 2.7.1.31
   ATP + Glycerate ⇌ ADP + H+ + 3-Phosphoglycerate  (cytosol)
   Genes: SHELL_RS00275

2. 3-Phospho-D-glycerate:NAD+ 2-oxidoreductase (rxn01101_c0), EC 1.1.1.95
   NAD + 3-Phosphoglycerate ⇌ NADH + H+ + 3-Phosphonooxypyruvate  (cytosol)
   Genes: SHELL_RS01235

3. 3-Phosphoserine:2-oxoglutarate aminotransferase (rxn02914_c0), EC 2.6.1.52
   L-Glutamate + 3-Phosphonooxypyruvate → 2-Oxoglutarate + phosphoserine  (cytosol)

4. O-phospho-L-serine phosphohydrolase (rxn00420_c0), EC 3.1.3.3
   H2O + phosphoserine → Phosphate + L-Serine  (cytosol)
   Genes: SHELL_RS01395 and SHELL_RS05880

5. 5,10-Methylenetetrahydrofolate:glycine hydroxymethyltransferase (rxn00692_c0), EC 2.1.2.1
   H2O + Glycine + 5-10-Methylenetetrahydrofolate ⇌ L-Serine + Tetrahydrofolate  (cytosol)
   Genes: glyA [SHELL_RS06630]

6. S-aminomethyldihydrolipoylprotein:(6S)-tetrahydrofolate aminomethyltransferase (ammonia-forming) (rxn06600_c0), EC 2.1.2.10
   Tetrahydrofolate + S-Aminomethyldihydrolipoylprotein → NH3 + 5-10-Methylenetetrahydrofolate + Dihydrolipolprotein  (cytosol)
   Genes: gcvH [SHELL_RS06635] and gcvT [SHELL_RS06620]

7. dihydrolipoylprotein:NAD+ oxidoreductase (rxn06493_c0), EC 1.8.1.4
   NAD + Dihydrolipolprotein ⇌ NADH + H+ + Lipoylprotein  (cytosol)
   Genes: gcvH [SHELL_RS06635] or (gcvPA [SHELL_RS06615] and gcvPB [SHELL_RS06610] and gcvH [SHELL_RS06635])

8. glycine:lipoylprotein oxidoreductase (decarboxylating and acceptor-aminomethylating) (rxn06377_c0), EC 1.4.4.2
   Glycine + H+ + Lipoylprotein → CO2 + S-Aminomethyldihydrolipoylprotein  (cytosol)
   Genes: gcvPB [SHELL_RS06610] or gcvPA [SHELL_RS06615]

9. Sarcosine:oxygen oxidoreductase (demethylating) (rxn00433_c0), EC 1.5.3.1
   H2O + O2 + Sarcosine ⇌ H2O2 + Glycine + Formaldehyde  (cytosol)
   Genes: SHELL_RS02760 and SHELL_RS03895 and SHELL_RS03880

10. O-phospho-L-homoserine phosphate-lyase (adding water;L-threonine-forming) (rxn01069_c0), EC 4.2.3.1, 4.2.99.2
   H2O + O-Phospho-L-homoserine → Phosphate + L-Threonine  (cytosol)
   Genes: SHELL_RS03620 and SHELL_RS03160 and SHELL_RS07800

11. L-threonine ammonia-lyase (2-oxobutanoate-forming) (rxn00737_c0), EC 4.3.1.19
   L-Threonine → NH3 + 2-Oxobutyrate  (cytosol)
   Genes: ilvA [SHELL_RS01390]

12. ATP:L-aspartate 4-phosphotransferase (rxn00337_c0), EC 2.7.2.4
   ATP + L-Aspartate → ADP + 4-Phospho-L-aspartate  (cytosol)

13. L-Aspartate-4-semialdehyde:NADP+ oxidoreductase (phosphorylating) (rxn01643_c0), EC 1.2.1.11
   NADPH + H+ + 4-Phospho-L-aspartate → NADP + Phosphate + L-Aspartate4-semialdehyde  (cytosol)

14. S-Adenosyl-L-methionine:glycine N-methyltransferase (rxn00270_c0), EC 2.1.1.156, 2.1.1.162, 2.1.1.20
   S-Adenosyl-homocysteine + H+ + Sarcosine → S-Adenosyl-L-methionine + Glycine  (cytosol)

Genes: gcvH, gcvPA, gcvPB, SHELL_RS00275, glyA, SHELL_RS02760, SHELL_RS03895, SHELL_RS03880, ilvA, SHELL_RS01395, SHELL_RS05880, SHELL_RS03620, SHELL_RS03160, SHELL_RS07800, SHELL_RS01235, gcvT